Pathway: Fatty acid degradation - Limihaloglobus sulfuriphilus
KEGG pathway pbas00071
Organism: Limihaloglobus sulfuriphilus (Prokaryotes > Bacteria > Planctomycetota > Limihaloglobus)
Derived from the reference map by orthology, which does not show that the pathway is active here.
Only part of this genome's gene assignments is listed here.
Class: Metabolism > Lipid metabolism

[Reactions]
* Acyl-carrier protein + Long-chain fatty acid <=> Long-chain acyl-[acyl-carrier protein]. ATP + Long-chain fatty acid + Acyl-carrier protein <=> AMP + Diphosphate + Long-chain acyl-[acyl-carrier protein] (R01406, EC 6.2.1.20). Catalysed by acyl-[acyl-carrier-protein]-phospholipid O-acyltransferase / long-chain-fatty-acid--[acyl-carrier-protein] ligase: aas (SMSP2_00547).
